Organism: Rubripirellula tenax. Proteins placed by automatic annotation (unreviewed entries).

Other members. Genes: lspA (Poly51_22100, A0A5C6FFA1)

Pathway: lipoprotein biosynthesis (signal peptide cleavage) (protein modification) in Rubripirellula tenax.
